Organism: Puniceicoccus vermicola. Proteins placed by automatic annotation (unreviewed entries).

Sub-pathway: sulfite from sulfate
Step 2 of 3: adenylyl-sulfate kinase (EC 2.7.1.25). Genes: cysC (H5P30_04030, A0A7X1AXU0)
  adenosine 5'-phosphosulfate + ATP = 3'-phosphoadenylyl sulfate + ADP + H(+) [RHEA:24152]
Step 3 of 3: phosphoadenylyl-sulfate reductase (thioredoxin) (EC 1.8.4.8). Genes: cysH (H5P30_02825, A0A7X1E2Q5)
  [thioredoxin]-disulfide + sulfite + adenosine 3',5'-bisphosphate + 2 H(+) = [thioredoxin]-dithiol + 3'-phosphoadenylyl sulfate [RHEA:11724]

Sub-pathway: hydrogen sulfide from sulfite (NADPH route)
Step 1 of 1: assimilatory sulfite reductase (NADPH) (EC 1.8.1.2). Genes: cysI (H5P30_08990, A0A7X1AY39)
  hydrogen sulfide + 3 NADP(+) + 3 H2O = sulfite + 3 NADPH + 4 H(+) [RHEA:13801]

Pathway: hydrogen sulfide biosynthesis (sulfur metabolism) in Puniceicoccus vermicola.
